Organism: Mus musculus (translated from human by orthology)

Regulation collected from pathway and interaction resources:
Polh (DNA polymerase eta) activates [this gene product] [BioGRID, ELM, HINT, HPRD, Lit-BM-17, SPIKE; PMID 34725419, 19170759, 22691049, 24409475, 15189446, 15380106, 21690293, 22828282, 16824193, 19157994]
Cdc20 (Cell division cycle protein 20 homolog) inhibits [this gene product] [SIGNOR; PMID 23287467]
Fzr1 (Fizzy-related protein homolog) inhibits [this gene product] [SIGNOR; PMID 23287467]
Ar (Androgen receptor) regulates transcription of [this gene product] [HTRIdb; PMID 20610535]
Binding partners, no direction known: Fhl2 [HPRD, InnateDB, Lit-BM-17, SPIKE; PMID 10906324, 16713569]; Mad2l2 [BioGRID, HINT, HPRD, Lit-BM-17, SPIKE; PMID 12529368, 23287467, 11485998, 15380106, 21690293, 22303021, 22828282, 22859295, 22859296, 23143872, 30111544, 33314657, 15189446, 20164194, 21926160]; Pcna [BioGRID, SPIKE; PMID 25614517, 20074045]; Pold3 [ELM, HINT, Lit-BM-17; PMID 26982350, 23254330]; Poli [ELM, HINT, HPRD, Lit-BM-17; PMID 19170759, 24409475, 15189446]; Polk [ELM, HINT, HPRD, Lit-BM-17, SPIKE; PMID 19170759, 23143872, 23220741, 24409475, 26982350, 15189446, 15380106, 22859295, 26903512]; Polm [SPIKE; PMID 15189446]; Polq [SPIKE; PMID 15189446]

Target: Rev1
Identifier: Q920Q2
Protein name: Translesion synthesis protein REV1